Organism: Chenopodium quinoa
Source: MapMan bin assignment (MapMan store resource 546)

Synthetase (2):
aur62000039-ra, aur62019209-ra

Bifunctional dehydrogenase and cyclohydrolase (13):
aur62001783-ra, aur62001786-ra, aur62004318-ra, aur62007297-ra, aur62009571-ra, aur62009575-ra, aur62018708-ra, aur62023439-ra, aur62033326-ra, aur62033333-ra, aur62035409-ra, aur62035410-ra, aur62035697-ra

Synthetase (2):
aur62026675-ra, aur62040584-ra

Reductase (5):
aur62002511-ra, aur62002512-ra, aur62004352-ra, aur62022557-ra, aur62023682-ra

Cycloligase (3):
aur62021779-ra, aur62021780-ra, aur62008315-ra

MapMan bin: Coenzyme metabolism > tetrahydrofolate metabolism > tetrahydrofolate (THF) interconversions
Identifier: 7.5.7
Parent bin: Coenzyme metabolism > tetrahydrofolate metabolism
Child terms with annotated genes: Coenzyme metabolism > tetrahydrofolate metabolism > tetrahydrofolate (THF) interconversions > 10-formyl-THF synthetase (2); Coenzyme metabolism > tetrahydrofolate metabolism > tetrahydrofolate (THF) interconversions > bifunctional 5,10-methylene-THF dehydrogenase and 5,10-methenyl-THF cyclohydrolase (13); Coenzyme metabolism > tetrahydrofolate metabolism > tetrahydrofolate (THF) interconversions > 5,10-methenyl-THF synthetase (2); Coenzyme metabolism > tetrahydrofolate metabolism > tetrahydrofolate (THF) interconversions > 5,10-methylene-THF reductase (5); Coenzyme metabolism > tetrahydrofolate metabolism > tetrahydrofolate (THF) interconversions > 5-formyl-THF cycloligase (3)
